UDP-N-acetyl-alpha-D-glucosamine biosynthesis in Rhodococcus coprophilus

Class: Nucleotide-sugar biosynthesis. Proteins placed by automatic annotation (unreviewed entries).

Sub-pathway: UDP-N-acetyl-alpha-D-glucosamine from N-acetyl-alpha-D-glucosamine 1-phosphate
Step 1 of 1: UDP-N-acetylglucosamine diphosphorylase (EC 2.7.7.23); glucosamine-1-phosphate N-acetyltransferase (EC 2.3.1.157). Genes: glmU (NCTC10994_01616, A0A2X4UC57)
  N-acetyl-alpha-D-glucosamine 1-phosphate + UTP + H(+) = UDP-N-acetyl-alpha-D-glucosamine + diphosphate [RHEA:13509]
  alpha-D-glucosamine 1-phosphate + acetyl-CoA = N-acetyl-alpha-D-glucosamine 1-phosphate + CoA + H(+) [RHEA:13725]
